Organism: Cenchrus purpureus
Source: MapMan bin assignment (PLAZA 5.0)

Genes assigned to this bin (3):
- GWHGAORA021057
- GWHGAORA063370
- GWHGAORA063361

MapMan bin: RNA biosynthesis > RNA polymerase II-dependent transcription > transcription co-activation > SAGA complex > DUB histone deubiquitinating module > component UBP22
Identifier: 15.3.4.3.2.2
Parent bin: RNA biosynthesis > RNA polymerase II-dependent transcription > transcription co-activation > SAGA complex > DUB histone deubiquitinating module
